Pathway: Toll-like receptor signaling pathway - Vigna unguiculata (cowpea)
KEGG pathway vun04620
Organism: Vigna unguiculata (cowpea) (Eukaryotes > Plants > Eudicots > Pea family)
Projected from a reference pathway through KEGG orthologs, so not all of it need apply to this organism.
Class: Organismal Systems > Immune system

[Interactions and regulation (reference wiring, genes placed by orthology)]
* Key: -> activation, -| inhibition, => induced expression, =| repressed expression, --- binding, -+- dissociation, ..> indirect effect, -/- lost interaction, ... state change.
* MKK6 phosphorylates 114168443 [ERK]

[Genes]
* 114186531: putative BPI/LBP family protein At1g04970 [K05399]
* 114194564: putative BPI/LBP family protein At1g04970 [K05399]
* 114194657: putative BPI/LBP family protein At1g04970 [K05399]
* 114163247: rac-like GTP-binding protein RAC1 [K04392]
* 114163248: rac-like GTP-binding protein RAC1 [K04392]
* 114169543: rac-like GTP-binding protein RAC1 [K04392]
* 114169936: rac-like GTP-binding protein RAC2 [K04392]
* 114173408: rac-like GTP-binding protein RHO1 [K04392]
* 114176238: rac-like GTP-binding protein ARAC6 [K04392]
* 114176870: rac-like GTP-binding protein RAC1 isoform X1 [K04392]
* 114179020: rac-like GTP-binding protein RAC13 [K04392]
* ROP9 (114181448): rac-like GTP-binding protein ARAC7 isoform X1 [K04392]
* 114185326: rac-like GTP-binding protein RAC2 [K04392]
* 114196269: rac-like GTP-binding protein ARAC8 isoform X1 [K04392]
* MKK6 (114181467): mitogen-activated protein kinase kinase 6 [K04368; EC 2.7.12.2]
* 114168443: mitogen-activated protein kinase homolog NTF6-like [K04371; EC 2.7.11.24]
* 114175685: serine/threonine-protein kinase HT1-like
